Organism: Weissella kandleri. Proteins placed by automatic annotation (unreviewed entries).

Sub-pathway: CTP from cytidine
Step 1 of 3: uridine/cytidine kinase (EC 2.7.1.48). Genes: udk (IV73_GL000694, A0A0R2JJN3)
  uridine + ATP = UMP + ADP + H(+) [RHEA:16825]
  cytidine + ATP = CMP + ADP + H(+) [RHEA:24674]

Pathway: CTP biosynthesis via salvage pathway (pyrimidine metabolism) in Weissella kandleri.
